# Amino sugar and nucleotide sugar metabolism - Treponema socranskii subsp. buccale
KEGG pathway tsk00520
Organism: Treponema socranskii subsp. buccale (Prokaryotes > Bacteria > Spirochaetota > Treponema)
Derived from the reference map by orthology, which does not show that the pathway is active here.
Class: Metabolism > Glycan biosynthesis and metabolism

## UDP-Glc biosynthesis, Glc => UDP-Glc (module M00549, partly present)
Step 1: alpha-D-Glucose => alpha-D-Glucose 6-phosphate. ATP + alpha-D-Glucose <=> ADP + alpha-D-Glucose 6-phosphate (R01786, EC 2.7.1.1). Catalysed by hexokinase: HRI97_02590.
Step 2: alpha-D-Glucose 6-phosphate <=> D-Glucose 1-phosphate. D-Glucose 1-phosphate <=> alpha-D-Glucose 6-phosphate (R00959, EC 5.4.2.2). Catalysed by phosphoglucomutase: HRI97_06520, HRI97_06525.
Step 3: D-Glucose 1-phosphate <=> UDP-glucose. Reaction R00289. No gene is listed for this step.

## GDP-Man biosynthesis, Man => GDP-Man (module M01015, partly present)
Step 1: D-Mannose => D-Mannose 6-phosphate. ATP + D-Mannose <=> ADP + D-Mannose 6-phosphate (R01326, EC 2.7.1.1). Catalysed by hexokinase: HRI97_02590.
Step 2: D-Mannose 6-phosphate <=> D-Mannose 1-phosphate. Reaction R01818. No gene is listed for this step.
Step 3: D-Mannose 1-phosphate <=> GDP-mannose. GTP + D-Mannose 1-phosphate <=> Diphosphate + GDP-mannose (R00885, EC 2.7.7.13). Catalysed by mannose-1-phosphate guanylyltransferase: HRI97_02365.

## Further reactions
- UDP-N-acetyl-alpha-D-glucosamine => UDP-N-acetyl-3-(1-carboxyvinyl)-D-glucosamine. Phosphoenolpyruvate + UDP-N-acetyl-alpha-D-glucosamine <=> UDP-N-acetyl-3-(1-carboxyvinyl)-D-glucosamine + Orthophosphate (R00660, EC 2.5.1.7). Catalysed by UDP-N-acetylglucosamine 1-carboxyvinyltransferase: murA (HRI97_02105).
- UDP-N-acetyl-3-(1-carboxyvinyl)-D-glucosamine => UDP-N-acetylmuramate. UDP-N-acetylmuramate + NAD+ <=> UDP-N-acetyl-3-(1-carboxyvinyl)-D-glucosamine + NADH + H+ (R03191, EC 1.3.1.98). Catalysed by UDP-N-acetylmuramate dehydrogenase: murB (HRI97_01815).
- UDP-N-acetyl-3-(1-carboxyvinyl)-D-glucosamine => UDP-N-acetylmuramate. UDP-N-acetylmuramate + NADP+ <=> UDP-N-acetyl-3-(1-carboxyvinyl)-D-glucosamine + NADPH + H+ (R03192, EC 1.3.1.98). Catalysed by UDP-N-acetylmuramate dehydrogenase: murB.
- D-Fructose 6-phosphate <=> D-Mannose 6-phosphate. D-Mannose 6-phosphate <=> D-Fructose 6-phosphate (R00772, EC 5.3.1.8). Catalysed by mannose-6-phosphate isomerase: HRI97_03110.
- alpha-D-Galactose => alpha-D-Galactose 1-phosphate. ATP + alpha-D-Galactose <=> ADP + alpha-D-Galactose 1-phosphate (R01092, EC 2.7.1.6). Catalysed by galactokinase: HRI97_02970, HRI97_05475.
- UDP-glucose <=> UDP-alpha-D-galactose (R00291, EC 5.1.3.2). Catalysed by UDP-glucose 4-epimerase: galE (HRI97_10740).
- D-Glucosamine 6-phosphate => D-Fructose 6-phosphate. D-Glucosamine 6-phosphate + H2O <=> D-Fructose 6-phosphate + Ammonia (R00765, EC 3.5.99.6). Catalysed by glucosamine-6-phosphate deaminase: HRI97_01510, HRI97_06725.
- N-Acetyl-D-glucosamine <=> N-Acetyl-D-mannosamine (R01207, EC 5.1.3.8). Catalysed by N-acylglucosamine 2-epimerase: HRI97_01500.
- N-Acetyl-D-glucosamine 6-phosphate => D-Glucosamine 6-phosphate. N-Acetyl-D-glucosamine 6-phosphate + H2O <=> D-Glucosamine 6-phosphate + Acetate (R02059, EC 3.5.1.25). Catalysed by N-acetylglucosamine-6-phosphate deacetylase: HRI97_01485, nagA (HRI97_06730).
- D-Glucosamine => D-Glucosamine 6-phosphate. ATP + D-Glucosamine <=> ADP + D-Glucosamine 6-phosphate (R01961, EC 2.7.1.1). Catalysed by hexokinase: HRI97_02590.
- Chitobiose => N-Acetyl-D-glucosamine. Chitobiose + H2O <=> 2 N-Acetyl-D-glucosamine (R00022, EC 3.2.1.52). Catalysed by beta-N-acetylhexosaminidase: HRI97_02425.
- alpha-D-Glucose 6-phosphate <=> beta-D-Fructose 6-phosphate (R02740, EC 5.3.1.9). Catalysed by glucose-6-phosphate isomerase: HRI97_03830.
- alpha-D-Glucose 6-phosphate <=> D-Fructose 6-phosphate (R13199, EC 5.3.1.9). Catalysed by glucose-6-phosphate isomerase: HRI97_03830.
- D-Glucose 1-phosphate <=> ADP-glucose. ATP + D-Glucose 1-phosphate <=> Diphosphate + ADP-glucose (R00948, EC 2.7.7.27). Catalysed by glucose-1-phosphate adenylyltransferase: HRI97_04045.
- D-Glucose 1-phosphate <=> CDP-glucose. CTP + D-Glucose 1-phosphate <=> Diphosphate + CDP-glucose (R00956, EC 2.7.7.33). Catalysed by glucose-1-phosphate cytidylyltransferase: rfbF (HRI97_09285).
- D-Glucose 1-phosphate => dTDP-glucose. dTTP + D-Glucose 1-phosphate <=> Diphosphate + dTDP-glucose (R02328, EC 2.7.7.24). Catalysed by glucose-1-phosphate thymidylyltransferase: rfbA (HRI97_12060).
- D-Fructose => D-Fructose 6-phosphate. ATP + D-Fructose <=> ADP + D-Fructose 6-phosphate (R00760, EC 2.7.1.1, 2.7.1.4). Catalysed by hexokinase: HRI97_02590; fructokinase: HRI97_10025.
